Organism: Psittacicella melopsittaci. Proteins placed by automatic annotation (unreviewed entries).

Member: glycerol-3-phosphate dehydrogenase [NAD(P)(+)] (EC 1.1.1.94); glycerol-3-phosphate dehydrogenase (NAD(+)) (EC 1.1.1.8). Genes: gpsA (CJP74_03370, A0A3A1Y6J9)
  sn-glycerol 3-phosphate + NAD(+) = dihydroxyacetone phosphate + NADH + H(+) [RHEA:11092]
  sn-glycerol 3-phosphate + NADP(+) = dihydroxyacetone phosphate + NADPH + H(+) [RHEA:11096]

Pathway: glycerophospholipid metabolism (membrane lipid metabolism) in Psittacicella melopsittaci.
